Membrane Lipid Metabolism in Bartonella clarridgeiae 73
Subsystem of EMBL GEMs Bartonella clarridgeiae 73, a genome-scale metabolic model of Bartonella clarridgeiae 73. It holds 17 reactions and 13 genes.
The model file names no subsystems; reactions are grouped by the subsystem or pathway that their identifiers have in BiGG, VMH, KEGG or MetaCyc, so a group may be only a fragment of its pathway.

- Acetyl-CoA + Butanoyl-CoA <=> 3-Oxohexanoyl-CoA + Coenzyme A in the cytosol. Acetyl-CoA C-acyltransferase (butanoyl-CoA) (r) (EC 2.3.1.9), no gene assigned.
- Acetyl-CoA + ATP + Bicarbonate => ADP + H+ + Malonyl-CoA + Phosphate in the cytosol. Acetyl-CoA carboxylase (EC 6.4.1.2), encoded by WP_013544400.1 and WP_013545123.1 and WP_013545124.1 and WP_013545636.1.
- Acyl carrier protein + Malonyl-CoA <=> Coenzyme A + Malonyl-[acyl-carrier protein] in the cytosol. Malonyl-CoA-ACP transacylase (EC 2.3.1.86), encoded by WP_013544893.1.
- Acetoacetyl-ACP + 14 H+ + 4 Malonyl-[acyl-carrier protein] + 10 Nicotinamide adenine dinucleotide phosphate - reduced => 4 Acyl carrier protein + 4 CO2 + Dodecanoyl-ACP (n-C12:0ACP) + 5 H2O + 10 Nicotinamide adenine dinucleotide phosphate in the cytosol. Fatty acid biosynthesis (n-C12:0), encoded by (WP_013544491.1 and WP_013544492.1 and WP_013544771.1 and WP_013544894.1) or (WP_013544491.1 and WP_013544771.1 and WP_013544894.1 and WP_013545188.1) or (WP_013544492.1 and WP_013544771.1 and WP_013544894.1 and WP_013544896.1) or (WP_013544771.1 and WP_013544894.1 and WP_013544896.1 and WP_013545188.1).
- Acyl carrier protein + Acetyl-CoA <=> Acetyl-ACP + Coenzyme A in the cytosol. Acetyl-CoA ACP transacylase (EC 2.3.1.86), encoded by WP_013544491.1 or WP_013544896.1 or WP_013545138.1 or (WP_013544895.1 and WP_013545138.1).
- Acetyl-ACP + H+ + Malonyl-[acyl-carrier protein] => Acyl carrier protein + Acetoacetyl-ACP + CO2 in the cytosol. Beta-ketoacyl-ACP synthase (EC 2.3.1.86), encoded by WP_013544491.1 or WP_013544896.1 or WP_013545138.1.
- Acetoacetyl-ACP + 17 H+ + 5 Malonyl-[acyl-carrier protein] + 12 Nicotinamide adenine dinucleotide phosphate - reduced => 5 Acyl carrier protein + 5 CO2 + 6 H2O + Myristoyl-ACP (n-C14:0ACP) + 12 Nicotinamide adenine dinucleotide phosphate in the cytosol. Fatty acid biosynthesis (n-C14:0), encoded by (WP_013544491.1 and WP_013544492.1 and WP_013544771.1 and WP_013544894.1) or (WP_013544491.1 and WP_013544771.1 and WP_013544894.1 and WP_013545188.1) or (WP_013544492.1 and WP_013544771.1 and WP_013544894.1 and WP_013544896.1) or (WP_013544771.1 and WP_013544894.1 and WP_013544896.1 and WP_013545188.1).
- Acetoacetyl-ACP + 16 H+ + 5 Malonyl-[acyl-carrier protein] + 11 Nicotinamide adenine dinucleotide phosphate - reduced => 5 Acyl carrier protein + 5 CO2 + 6 H2O + 11 Nicotinamide adenine dinucleotide phosphate + Cis-tetradec-7-enoyl-[acyl-carrier protein] (n-C14:1) in the cytosol. Fatty acid biosynthesis (n-C14:1), encoded by WP_013544491.1 and WP_013544492.1 and WP_013544771.1 and WP_013544894.1 and WP_013545188.1.
- Acetoacetyl-ACP + 20 H+ + 6 Malonyl-[acyl-carrier protein] + 14 Nicotinamide adenine dinucleotide phosphate - reduced => 6 Acyl carrier protein + 6 CO2 + 7 H2O + 14 Nicotinamide adenine dinucleotide phosphate + Palmitoyl-ACP (n-C16:0ACP) in the cytosol. Fatty acid biosynthesis (n-C16:0), encoded by (WP_013544491.1 and WP_013544492.1 and WP_013544771.1 and WP_013544894.1) or (WP_013544491.1 and WP_013544771.1 and WP_013544894.1 and WP_013545188.1) or (WP_013544492.1 and WP_013544771.1 and WP_013544894.1 and WP_013544896.1) or (WP_013544771.1 and WP_013544894.1 and WP_013544896.1 and WP_013545188.1).
- Acetoacetyl-ACP + 19 H+ + 6 Malonyl-[acyl-carrier protein] + 13 Nicotinamide adenine dinucleotide phosphate - reduced => 6 Acyl carrier protein + 6 CO2 + 7 H2O + Cis-hexadec-9-enoyl-[acyl-carrier protein] (n-C16:1) + 13 Nicotinamide adenine dinucleotide phosphate in the cytosol. Fatty acid biosynthesis (n-C16:1), encoded by WP_013544491.1 and WP_013544492.1 and WP_013544771.1 and WP_013544894.1 and WP_013545188.1.
- Acetoacetyl-ACP + 22 H+ + 7 Malonyl-[acyl-carrier protein] + 15 Nicotinamide adenine dinucleotide phosphate - reduced => 7 Acyl carrier protein + 7 CO2 + 8 H2O + 15 Nicotinamide adenine dinucleotide phosphate + Cis-octadec-11-enoyl-[acyl-carrier protein] (n-C18:1) in the cytosol. Fatty acid biosynthesis (n-C18:1), encoded by WP_013544491.1 and WP_013544492.1 and WP_013544771.1 and WP_013544894.1 and WP_013544896.1 and WP_013545188.1.
- Dodecanoyl-ACP (n-C12:0ACP) + 2 H+ + Malonyl-[acyl-carrier protein] + Nicotinamide adenine dinucleotide phosphate - reduced => (R)-3-Hydroxytetradecanoyl-[acyl-carrier protein] + Acyl carrier protein + CO2 + Nicotinamide adenine dinucleotide phosphate in the cytosol. 3-hydroxy-myristoyl-ACP synthesis, encoded by (WP_013544491.1 and WP_013544894.1) or (WP_013544894.1 and WP_013544896.1).
- Acetyl-CoA + H+ + Malonyl-[acyl-carrier protein] => Acetoacetyl-ACP + CO2 + Coenzyme A in the cytosol. Beta-ketoacyl-ACP synthase (2) (EC 2.3.1.180), encoded by WP_013544896.1 or WP_013545138.1.
- H+ + Malonyl-[acyl-carrier protein] => Acetyl-ACP + CO2 in the cytosol. Malonyl-ACP decarboxylase (EC 4.1.1.87), encoded by WP_013544491.1 or WP_013544896.1 or WP_013545138.1.
- Tetradecenoyl-CoA (n-C14:1CoA) <=> Trans-Tetradec-2-enoyl-CoA in the cytosol. 3-cis-2-trans-enoyl-CoA isomerase (EC 5.3.3.8), no gene assigned.
- (S)-3-Hydroxytetradecanoyl-CoA <=> H2O + Trans-Tetradec-2-enoyl-CoA in the cytosol. 3-hydroxyacyl-CoA dehydratase (3-hydroxytetradecanoyl-CoA) (EC 4.2.1.74), no gene assigned.
- 3-Oxotetradecanoyl-CoA + H+ + Nicotinamide adenine dinucleotide - reduced <=> (S)-3-Hydroxytetradecanoyl-CoA + Nicotinamide adenine dinucleotide in the cytosol. 3-hydroxyacyl-CoA dehydrogenase (3-oxotetradecanoyl-CoA) (EC 1.1.1.35), no gene assigned.